AMP biosynthesis via salvage pathway in Streptomyces violaceusniger Tu 4113

Class: Purine metabolism. Proteins placed by automatic annotation (unreviewed entries).

Sub-pathway: AMP from ADP
Step 1 of 1: adenylate kinase (EC 2.7.4.3). Genes: adk (Strvi_0894, G2PBP3)
  AMP + ATP = 2 ADP [RHEA:12973]

Sub-pathway: AMP from adenine
Step 1 of 1: adenine phosphoribosyltransferase (EC 2.4.2.7). Genes: apt (Strvi_3034, G2P305)
  AMP + diphosphate = 5-phospho-alpha-D-ribose 1-diphosphate + adenine [RHEA:16609]
